Lipid IV(A) biosynthesis in Candidatus Nitrosacidicoccus tergens

Class: Glycolipid biosynthesis. Proteins placed by automatic annotation (unreviewed entries).

Sub-pathway: lipid IV(A) from (3R)-3-hydroxytetradecanoyl-[acyl-carrier-protein] and UDP-N-acetyl-alpha-D-glucosamine
Step 1 of 6: acyl-[acyl-carrier-protein]--UDP-N-acetylglucosamine O-acyltransferase (EC 2.3.1.129). Genes: lpxA (NSCAC_0410, A0A7G1Q8T6)
  a (3R)-hydroxyacyl-[ACP] + UDP-N-acetyl-alpha-D-glucosamine = a UDP-3-O-[(3R)-3-hydroxyacyl]-N-acetyl-alpha-D-glucosamine + holo-[ACP] [RHEA:67812]
Step 2 of 6: UDP-3-O-acyl-N-acetylglucosamine deacetylase (EC 3.5.1.108). Genes: lpxC (NSCAC_1410, A0A7G1QBC6)
  a UDP-3-O-[(3R)-3-hydroxyacyl]-N-acetyl-alpha-D-glucosamine + H2O = a UDP-3-O-[(3R)-3-hydroxyacyl]-alpha-D-glucosamine + acetate [RHEA:67816]
Step 4 of 6: UDP-2,3-diacylglucosamine diphosphatase (EC 3.6.1.54). Genes: lpxH (NSCAC_0536, A0A7G1Q8F7)
  UDP-2-N,3-O-bis[(3R)-3-hydroxytetradecanoyl]-alpha-D-glucosamine + H2O = 2-N,3-O-bis[(3R)-3-hydroxytetradecanoyl]-alpha-D-glucosaminyl 1-phosphate + UMP + 2 H(+) [RHEA:25213]
Step 6 of 6: tetraacyldisaccharide 4'-kinase (EC 2.7.1.130). Genes: lpxK (NSCAC_1526, A0A7G1QBE7)
  a lipid A disaccharide + ATP = a lipid IVA + ADP + H(+) [RHEA:67840]
